Lipoprotein biosynthesis (diacylglyceryl transfer) in Streptomyces griseoluteus

Class: Protein modification. Proteins placed by automatic annotation (unreviewed entries).

Member: phosphatidylglycerol--prolipoprotein diacylglyceryl transferase (EC 2.5.1.145). Genes: lgt (E5082_07635, A0A4Z1DRT9)
  L-cysteinyl-[prolipoprotein] + a 1,2-diacyl-sn-glycero-3-phospho-(1'-sn-glycerol) = an S-1,2-diacyl-sn-glyceryl-L-cysteinyl-[prolipoprotein] + sn-glycerol 1-phosphate + H(+) [RHEA:56712]
